Teichoic acid biosynthesis in Priestia aryabhattai

Class: Cell wall biogenesis. Proteins placed by automatic annotation (unreviewed entries).

Member: N-acetylglucosaminyldiphosphoundecaprenol N-acetyl-beta-D-mannosaminyltransferase (EC 2.4.1.187). Genes: HNP21_004487 (A0A7W3NE75)
  UDP-N-acetyl-alpha-D-mannosamine + N-acetyl-alpha-D-glucosaminyl-di-trans,octa-cis-undecaprenyl diphosphate = N-acetyl-beta-D-mannosaminyl-(1->4)-N-acetyl-alpha-D-glucosaminyl di-trans,octa-cis-undecaprenyl diphosphate + UDP + H(+) [RHEA:16053]
